2341080.3 (emmamglass/ProbioticsAndWomensHealth): Histidine metabolism
Organism: Mycobacterium pseudokansasii
16 reactions and 35 genes.
The model file names no subsystems; reactions are grouped by the subsystem or pathway that their identifiers have in BiGG, VMH, KEGG or MetaCyc, so a group may be only a fragment of its pathway.
Gene identifiers with a prefix, such as mkn:MKAN_09825, appear to be sequence matches in KEGG and can belong to other species.

- Imidazole acetaldehyde + H2O + NAD <=> 4-Imidazoleacetate + NADH + 2 H+ in the cytosol. Imidazole acetaldehyde:NAD+ oxidoreductase (EC 1.2.1.3), encoded by mkn:MKAN_09825 or mkn:MKAN_16665 or mkn:MKAN_16070 or mkn:MKAN_07165 or mkn:MKAN_11260 or mkn:MKAN_05790 or mkn:MKAN_07650 or mkn:MKAN_20970.
- 4-Imidazolone-5-propanoate + H2O => N-Formimino-L-glutamate in the cytosol. 4-imidazolone-5-propanoate amidohydrolase (EC 3.5.2.7), encoded by vdi:Vdis_2495 or bis:DXK01_007980 or bdc:DOE51_13440 or acia:SE86_00700.
- H2O + N-Formimino-L-glutamate <=> N-Formyl-L-glutamate + NH3 in the cytosol. N-Formimino-L-glutamate iminohydrolase (EC 3.5.3.13), encoded by mno:Mnod_1040.
- ATP + PRPP => Phosphoribosyl-ATP + PPi + H+ in the cytosol. Phosphoribosyladenosine Triphosphate:Pyrophosphate Phosphoribosyltransferase (EC 2.4.2.17), encoded by mkn:MKAN_02295.
- H2O + Phosphoribosyl-ATP => PPi + 2 H+ + Phosphoribosyl-AMP in the cytosol. Phosphoribosyl-Atp Pyrophosphatase (EC 3.6.1.31), encoded by mkn:MKAN_02300.
- Phosphoribosyl-AMP + H2O <=> phosphoribosylformiminoaicar-phosphate in the cytosol. 1-(5-phospho-D-ribosyl)-AMP 1,6-hydrolase (EC 3.5.4.19), encoded by mgi:Mflv_3606.
- phosphoribosylformiminoaicar-phosphate <=> phosphoribulosylformimino-AICAR-phosphate in the cytosol. 1-(5-Phosphoribosyl)-5-[(5-Phosphoribosylamino)Methylideneamino]Imidazole-4-Carboxamide Ketol-Isomerase (EC 5.3.1.16), encoded by mta:Moth_2032.
- L-Glutamine + phosphoribulosylformimino-AICAR-phosphate => D-erythro-imidazol-glycerol-phosphate + L-Glutamate + H+ + AICAR in the cytosol. GLUTAMIDOTRANS-RXN (EC 2.4.2.-, 4.1.3.-, 4.3.2.10), encoded by mkn:MKAN_27860 or mli:MULP_03220.
- imidazole acetol-phosphate + L-Glutamate <=> L-histidinol-phosphate + 2-Oxoglutarate in the cytosol. 5-Amino-2-oxopentanoate:2-oxoglutarate aminotransferase (EC 2.6.1.9), encoded by mkn:MKAN_19890 or mkn:MKAN_20230 or mkn:MKAN_13980 or mkn:MKAN_27850 or mkn:MKAN_03255.
- H2O + L-histidinol-phosphate => L-Histidinol + Phosphate in the cytosol. HISTIDPHOS-RXN (EC 3.1.3.15), encoded by mkn:MKAN_22365 or pary:A4V02_02875.
- NAD + L-Histidinol <=> NADH + H+ + L-Histidinal in the cytosol. Histidinol dehydrogenase (EC 1.1.1.23), encoded by mkn:MKAN_27845.
- L-Histidinal + H2O + NAD <=> NADH + 2 H+ + L-Histidine in the cytosol. Histidinal dehydrogenase (EC 1.1.1.23), encoded by mkn:MKAN_27845.
- 3 S-Adenosyl-L-methionine + L-Histidine <=> 3 S-Adenosyl-homocysteine + Hercynine + 3 H+ in the cytosol. S-adenosyl-L-methionine:L-histidine Nalpha-methyltransferase (EC 2.1.1.44), encoded by alo:CRK56189 or mkn:MKAN_13320 or scl:sce7073.
- D-erythro-imidazol-glycerol-phosphate => H2O + imidazole acetol-phosphate in the cytosol. D-erythro-1-(Imidazol-4-yl)glycerol 3-phosphate hydro-lyase (EC 4.2.1.19), encoded by mkn:MKAN_27855.
- 3-Methylhistamine + H2O + O2 => Methylimidazoleacetaldehyde + NH3 + H2O2 in the cytosol. N-Methylhistamine:Oxygen Oxidoreductase (Deaminating) (Copper-Containing) (EC 1.4.3.4), encoded by mkn:MKAN_03485 or mkn:MKAN_22055 or mkn:MKAN_07765.
- Methylimidazoleacetaldehyde + H2O + NAD <=> Methylimidazoleacetate + NADH + 2 H+ in the cytosol. 3-Methylimidazole acetaldehyde:NAD+ oxidoreductase (EC 1.2.1.5), encoded by rhb:NY08_3164.